Pathway: Valine, leucine and isoleucine degradation - Pseudoalteromonas aliena
KEGG pathway paln00280
Organism: Pseudoalteromonas aliena (Prokaryotes > Bacteria > other Gammaproteobacteria > Pseudoalteromonas)
The steps and any description are KEGG's general ones. This genome's genes are matched to them by orthology.
Only part of this genome's gene assignments is listed here.
Class: Metabolism > Amino acid metabolism

Leucine degradation, leucine => acetoacetate + acetyl-CoA (module M00036, complete in this genome)
1) L-Leucine <=> 4-Methyl-2-oxopentanoate. L-Leucine + 2-Oxoglutarate <=> 4-Methyl-2-oxopentanoate + L-Glutamate (R01090, EC 2.6.1.42). Catalysed by branched-chain amino acid aminotransferase: B0W48_17930.
2) 4-Methyl-2-oxopentanoate + Enzyme N6-(lipoyl)lysine => [Dihydrolipoyllysine-residue (2-methylpropanoyl)transferase] S-(3-methylbutanoyl)dihydrolipoyllysine. 4-Methyl-2-oxopentanoate + Thiamin diphosphate <=> 3-Methyl-1-hydroxybutyl-ThPP + CO2 (R07601, EC 1.2.4.4). Catalysed by 2-oxoisovalerate dehydrogenase E1 component subunit alpha: B0W48_17360; 2-oxoisovalerate dehydrogenase E1 component subunit beta: B0W48_17355. Then: 3-Methyl-1-hydroxybutyl-ThPP + Enzyme N6-(lipoyl)lysine <=> [Dihydrolipoyllysine-residue (2-methylpropanoyl)transferase] S-(3-methylbutanoyl)dihydrolipoyllysine + Thiamin diphosphate (R07602, EC 1.2.4.4). Catalysed by 2-oxoisovalerate dehydrogenase E1 component subunit alpha: B0W48_17360; 2-oxoisovalerate dehydrogenase E1 component subunit beta: B0W48_17355.
3) [Dihydrolipoyllysine-residue (2-methylpropanoyl)transferase] S-(3-methylbutanoyl)dihydrolipoyllysine => 3-Methylbutanoyl-CoA + Enzyme N6-(dihydrolipoyl)lysine. 3-Methylbutanoyl-CoA + Enzyme N6-(dihydrolipoyl)lysine <=> CoA + [Dihydrolipoyllysine-residue (2-methylpropanoyl)transferase] S-(3-methylbutanoyl)dihydrolipoyllysine (R04097, EC 2.3.1.168). Catalysed by 2-oxoisovalerate dehydrogenase E2 component (dihydrolipoyl transacylase): B0W48_17350.
4) Enzyme N6-(dihydrolipoyl)lysine => Enzyme N6-(lipoyl)lysine. Enzyme N6-(dihydrolipoyl)lysine + NAD+ <=> Enzyme N6-(lipoyl)lysine + NADH + H+ (R07618, EC 1.8.1.4). Catalysed by dihydrolipoyl dehydrogenase: B0W48_10580, B0W48_12280.
5) From the product of step 3: 3-Methylbutanoyl-CoA => 3-Methylcrotonyl-CoA. 3-Methylbutanoyl-CoA + FAD <=> 3-Methylcrotonyl-CoA + FADH2 (R04095, EC 1.3.8.4). Catalysed by isovaleryl-CoA dehydrogenase: B0W48_16845.
6) 3-Methylcrotonyl-CoA => 3-Methylglutaconyl-CoA. ATP + 3-Methylcrotonyl-CoA + HCO3- <=> ADP + Orthophosphate + 3-Methylglutaconyl-CoA (R04138, EC 6.4.1.4). Catalysed by 3-methylcrotonyl-CoA carboxylase alpha subunit: B0W48_16860; 3-methylcrotonyl-CoA carboxylase beta subunit: B0W48_16850.
7) 3-Methylglutaconyl-CoA <=> (S)-3-Hydroxy-3-methylglutaryl-CoA. (S)-3-Hydroxy-3-methylglutaryl-CoA <=> 3-Methylglutaconyl-CoA + H2O (R02085, EC 4.2.1.18). Catalysed by methylglutaconyl-CoA hydratase: B0W48_16855.
8) (S)-3-Hydroxy-3-methylglutaryl-CoA => Acetoacetate. (S)-3-Hydroxy-3-methylglutaryl-CoA <=> Acetyl-CoA + Acetoacetate (R01360, EC 4.1.3.4). Catalysed by hydroxymethylglutaryl-CoA lyase: B0W48_16865.

Further reactions
L-Leucine <=> 4-Methyl-2-oxopentanoate. L-Leucine + H2O + NAD+ <=> 4-Methyl-2-oxopentanoate + Ammonia + NADH + H+ (R01088, EC 1.4.1.9). Catalysed by leucine dehydrogenase: B0W48_15125.
3-Methyl-2-oxobutanoic acid + Thiamin diphosphate => 2-Methyl-1-hydroxypropyl-ThPP. 3-Methyl-2-oxobutanoic acid + Thiamin diphosphate <=> 2-Methyl-1-hydroxypropyl-ThPP + CO2 (R07599, EC 1.2.4.4). Catalysed by 2-oxoisovalerate dehydrogenase E1 component subunit alpha: B0W48_17360; 2-oxoisovalerate dehydrogenase E1 component subunit beta: B0W48_17355.
2-Methyl-1-hydroxypropyl-ThPP + Enzyme N6-(lipoyl)lysine <=> [Dihydrolipoyllysine-residue (2-methylpropanoyl)transferase] S-(2-methylpropanoyl)dihydrolipoyllysine + Thiamin diphosphate (R07600, EC 1.2.4.4). Catalysed by 2-oxoisovalerate dehydrogenase E1 component subunit alpha: B0W48_17360; 2-oxoisovalerate dehydrogenase E1 component subunit beta: B0W48_17355.
(S)-3-Methyl-2-oxopentanoic acid + Thiamin diphosphate => 2-Methyl-1-hydroxybutyl-ThPP. (S)-3-Methyl-2-oxopentanoic acid + Thiamin diphosphate <=> 2-Methyl-1-hydroxybutyl-ThPP + CO2 (R07603, EC 1.2.4.4). Catalysed by 2-oxoisovalerate dehydrogenase E1 component subunit alpha: B0W48_17360; 2-oxoisovalerate dehydrogenase E1 component subunit beta: B0W48_17355.
Enzyme N6-(lipoyl)lysine + 2-Methyl-1-hydroxybutyl-ThPP => [Dihydrolipoyllysine-residue (2-methylpropanoyl)transferase] S-(2-methylbutanoyl)dihydrolipoyllysine + Thiamin diphosphate. 2-Methyl-1-hydroxybutyl-ThPP + Enzyme N6-(lipoyl)lysine <=> [Dihydrolipoyllysine-residue (2-methylpropanoyl)transferase] S-(2-methylbutanoyl)dihydrolipoyllysine + Thiamin diphosphate (R07604, EC 1.2.4.4). Catalysed by 2-oxoisovalerate dehydrogenase E1 component subunit alpha: B0W48_17360; 2-oxoisovalerate dehydrogenase E1 component subunit beta: B0W48_17355.
[Dihydrolipoyllysine-residue (2-methylpropanoyl)transferase] S-(2-methylbutanoyl)dihydrolipoyllysine => (S)-2-Methylbutanoyl-CoA + Enzyme N6-(dihydrolipoyl)lysine. (S)-2-Methylbutanoyl-CoA + Enzyme N6-(dihydrolipoyl)lysine <=> CoA + [Dihydrolipoyllysine-residue (2-methylpropanoyl)transferase] S-(2-methylbutanoyl)dihydrolipoyllysine (R03174, EC 2.3.1.168). Catalysed by 2-oxoisovalerate dehydrogenase E2 component (dihydrolipoyl transacylase): B0W48_17350.
2-Methylbut-2-enoyl-CoA => (2S,3S)-3-Hydroxy-2-methylbutanoyl-CoA. (2S,3S)-3-Hydroxy-2-methylbutanoyl-CoA <=> 2-Methylbut-2-enoyl-CoA + H2O (R04204, EC 4.2.1.17). Catalysed by 3-hydroxyacyl-CoA dehydrogenase / enoyl-CoA hydratase / 3-hydroxybutyryl-CoA epimerase: B0W48_19765; 3-hydroxyacyl-CoA dehydrogenase / enoyl-CoA hydratase / 3-hydroxybutyryl-CoA epimerase / enoyl-CoA isomerase: B0W48_08240.
(2S,3S)-3-Hydroxy-2-methylbutanoyl-CoA <=> 2-Methylacetoacetyl-CoA. (2S,3S)-3-Hydroxy-2-methylbutanoyl-CoA + NAD+ <=> 2-Methylacetoacetyl-CoA + NADH + H+ (R04203, EC 1.1.1.35). Catalysed by 3-hydroxyacyl-CoA dehydrogenase / enoyl-CoA hydratase / 3-hydroxybutyryl-CoA epimerase: B0W48_19765; 3-hydroxyacyl-CoA dehydrogenase / enoyl-CoA hydratase / 3-hydroxybutyryl-CoA epimerase / enoyl-CoA isomerase: B0W48_08240.
2-Methylacetoacetyl-CoA => Propanoyl-CoA + Acetyl-CoA. Propanoyl-CoA + Acetyl-CoA <=> CoA + 2-Methylacetoacetyl-CoA (R00927, EC 2.3.1.16). Catalysed by acetyl-CoA acyltransferase: B0W48_08245, B0W48_19770.
Acetyl-CoA <=> Acetoacetyl-CoA. 2 Acetyl-CoA <=> CoA + Acetoacetyl-CoA (R00238, EC 2.3.1.16, 2.3.1.9). Catalysed by acetyl-CoA C-acetyltransferase: B0W48_16455, B0W48_16835; acetyl-CoA acyltransferase: B0W48_08245, B0W48_19770.
[Dihydrolipoyllysine-residue (2-methylpropanoyl)transferase] S-(2-methylpropanoyl)dihydrolipoyllysine => 2-Methylpropanoyl-CoA + Enzyme N6-(dihydrolipoyl)lysine. 2-Methylpropanoyl-CoA + Enzyme N6-(dihydrolipoyl)lysine <=> CoA + [Dihydrolipoyllysine-residue (2-methylpropanoyl)transferase] S-(2-methylpropanoyl)dihydrolipoyllysine (R02662, EC 2.3.1.168). Catalysed by 2-oxoisovalerate dehydrogenase E2 component (dihydrolipoyl transacylase): B0W48_17350.
2-Methylprop-2-enoyl-CoA => (S)-3-Hydroxyisobutyryl-CoA. 2-Methylprop-2-enoyl-CoA + H2O <=> (S)-3-Hydroxyisobutyryl-CoA (R04224, EC 4.2.1.17). Catalysed by 3-hydroxyacyl-CoA dehydrogenase / enoyl-CoA hydratase / 3-hydroxybutyryl-CoA epimerase: B0W48_19765; 3-hydroxyacyl-CoA dehydrogenase / enoyl-CoA hydratase / 3-hydroxybutyryl-CoA epimerase / enoyl-CoA isomerase: B0W48_08240.
(S)-3-Hydroxyisobutyrate <=> (S)-Methylmalonate semialdehyde. (S)-3-Hydroxyisobutyrate + NAD+ <=> (S)-Methylmalonate semialdehyde + NADH + H+ (R05066, EC 1.1.1.31). Catalysed by 3-hydroxyisobutyrate dehydrogenase: B0W48_16810.
3-Methylcrotonyl-CoA <=> 3-Hydroxyisovaleryl-CoA. 3-Hydroxyisovaleryl-CoA <=> 3-Methylcrotonyl-CoA + H2O (R04137, EC 4.2.1.17). Catalysed by 3-hydroxyacyl-CoA dehydrogenase / enoyl-CoA hydratase / 3-hydroxybutyryl-CoA epimerase: B0W48_19765; 3-hydroxyacyl-CoA dehydrogenase / enoyl-CoA hydratase / 3-hydroxybutyryl-CoA epimerase / enoyl-CoA isomerase: B0W48_08240.
Acetoacetate <=> Acetoacetyl-CoA. Succinyl-CoA + Acetoacetate <=> Succinate + Acetoacetyl-CoA (R00410, EC 2.8.3.5). Catalysed by 3-oxoacid CoA-transferase subunit A: B0W48_16870; 3-oxoacid CoA-transferase subunit B: B0W48_16875.
L-Valine <=> 3-Methyl-2-oxobutanoic acid. L-Valine + 2-Oxoglutarate <=> 3-Methyl-2-oxobutanoic acid + L-Glutamate (R01214, EC 2.6.1.42). Catalysed by branched-chain amino acid aminotransferase: B0W48_17930.
L-Valine <=> 3-Methyl-2-oxobutanoic acid. L-Valine + H2O + NAD+ <=> 3-Methyl-2-oxobutanoic acid + Ammonia + NADH + H+ (R01434, EC 1.4.1.9). Catalysed by leucine dehydrogenase: B0W48_15125.
2-Methyl-3-oxopropanoate => Propanoyl-CoA. 2-Methyl-3-oxopropanoate + CoA + NAD+ <=> Propanoyl-CoA + CO2 + NADH + H+ (R00922, EC 1.2.1.27). Catalysed by malonate-semialdehyde dehydrogenase (acetylating) / methylmalonate-semialdehyde dehydrogenase: B0W48_16830.
L-Isoleucine <=> (S)-3-Methyl-2-oxopentanoic acid. L-Isoleucine + 2-Oxoglutarate <=> (S)-3-Methyl-2-oxopentanoic acid + L-Glutamate (R02199, EC 2.6.1.42). Catalysed by branched-chain amino acid aminotransferase: B0W48_17930.

Modules complete in this genome
Leucine degradation, leucine => acetoacetate + acetyl-CoA (M00036)
